GABA shunt II

Organism: Corchorus capsularis
Source: CcapsularisCyc enzyme list, placed on PMN pathways by enzyme name (computationally predicted pathway/genome database)
The source copy stores no step order; order and directions below are inferred from shared metabolites.

Identifier: PWY-8346
Pathway class: 4-Aminobutanoate Degradation; L-glutamate Degradation
Sub-pathways: 4-aminobutanoate degradation I
Expected taxonomic range: Viridiplantae; Cyanobacteriota

Steps:
1. L-glutamate + H+ => 4-aminobutanoate + CO2 (EC 4.1.1.15; GLUTDECARBOX-RXN)
   enzyme: glutamate decarboxylase A, encoded by CCACVL1_24548, CCACVL1_08260, CCACVL1_23883
[4-aminobutanoate degradation I]
2. 4-aminobutanoate + 2-oxoglutarate => succinate semialdehyde + L-glutamate (EC 2.6.1.19; GABATRANSAM-RXN)
   enzyme: 4-aminobutyrate aminotransferase, encoded by CCACVL1_21356
3. succinate semialdehyde + H2O + NAD+ => succinate + NADH + 2 H+ (EC 1.2.1.24; SUCCINATE-SEMIALDEHYDE-DEHYDROGENASE-RXN)
   enzyme: succinate semialdehyde dehydrogenase (NAD+), encoded by CCACVL1_03447
4. 2 L-glutamate + 2 oxidized ferredoxin [iron-sulfur] cluster <=> 2-oxoglutarate + L-glutamine + 2 reduced ferredoxin [iron-sulfur] cluster + 2 H+ (EC 1.4.7.1; GLUTAMATE-SYNTHASE-FERREDOXIN-RXN)
   enzyme: glutamate dehydrogenase (ferredoxin), encoded by CCACVL1_04477

Genes (6): CCACVL1_24548, CCACVL1_08260, CCACVL1_23883, CCACVL1_21356, CCACVL1_03447, CCACVL1_04477
